# Protein biosynthesis > ribosome biogenesis > small ribosomal subunit (SSU) > SSU proteome > component eS21

Organism: Spirodela polyrhiza
Source: MapMan bin assignment (MapMan store resource 545)

Genes assigned to this bin (2):
- spipo22g0012600
- spipo0g0169400

Identifier: 17.1.3.1.25
Parent bin: Protein biosynthesis > ribosome biogenesis > small ribosomal subunit (SSU) > SSU proteome
